Organism: Bombilactobacillus apium. Proteins placed by automatic annotation (unreviewed entries).

Sub-pathway: GMP from guanine
Step 1 of 1: hypoxanthine phosphoribosyltransferase (EC 2.4.2.8). Genes: hpt (HU830_03855, A0A850RAB9)
  IMP + diphosphate = hypoxanthine + 5-phospho-alpha-D-ribose 1-diphosphate [RHEA:17973]
  GMP + diphosphate = guanine + 5-phospho-alpha-D-ribose 1-diphosphate [RHEA:25424]

Pathway: GMP biosynthesis via salvage pathway (purine metabolism) in Bombilactobacillus apium.
